Tetrahydrofolate interconversion in Rhynchosporium secalis

Class: One-carbon metabolism. Proteins placed by automatic annotation (unreviewed entries).

Member: glycine hydroxymethyltransferase (EC 2.1.2.1). Genes: RSE6_05539 (A0A1E1M991), RSE6_10819 (A0A1E1MLE6)
  (6R)-5,10-methylene-5,6,7,8-tetrahydrofolate + glycine + H2O = (6S)-5,6,7,8-tetrahydrofolate + L-serine [RHEA:15481]
Other members. Genes: RSE6_03847 (A0A1E1M3U9), RSE6_05555 (A0A1E1M835), RSE6_14473 (A0A1E1MVG1)
